A KEGG organism pathway
Organism: Bradyrhizobium ontarionense (Prokaryotes > Bacteria > Alphaproteobacteria > Bradyrhizobium)
Projected from a reference pathway through KEGG orthologs, so not all of it need apply to this organism.
Only part of this genome's gene assignments is listed here.

Reaction sequence 1 (genes listed for only part of it):
1) L-Aspartate => 4-Phospho-L-aspartate. ATP + L-Aspartate <=> ADP + 4-Phospho-L-aspartate (R00480, EC 2.7.2.4). Catalysed by aspartate kinase: LQG66_24355.
2) 4-Phospho-L-aspartate => L-Aspartate 4-semialdehyde. L-Aspartate 4-semialdehyde + Orthophosphate + NADP+ <=> 4-Phospho-L-aspartate + NADPH + H+ (R02291, EC 1.2.1.11). Catalysed by aspartate-semialdehyde dehydrogenase: LQG66_06025, LQG66_21910.
3) L-Aspartate 4-semialdehyde => (2S,4S)-4-Hydroxy-2,3,4,5-tetrahydrodipicolinate. Reaction R10147.
4) (2S,4S)-4-Hydroxy-2,3,4,5-tetrahydrodipicolinate => 2,3,4,5-Tetrahydrodipicolinate. 2,3,4,5-Tetrahydrodipicolinate + NAD+ + H2O <=> (2S,4S)-4-Hydroxy-2,3,4,5-tetrahydrodipicolinate + NADH + H+ (R04198, EC 1.17.1.8). Catalysed by 4-hydroxy-tetrahydrodipicolinate reductase: dapB (LQG66_22945). Alternatively: 2,3,4,5-Tetrahydrodipicolinate + NADP+ + H2O <=> (2S,4S)-4-Hydroxy-2,3,4,5-tetrahydrodipicolinate + NADPH + H+ (R04199, EC 1.17.1.8). Catalysed by 4-hydroxy-tetrahydrodipicolinate reductase: dapB.
5) 2,3,4,5-Tetrahydrodipicolinate => N-Succinyl-2-L-amino-6-oxoheptanedioate. Succinyl-CoA + 2,3,4,5-Tetrahydrodipicolinate + H2O <=> CoA + N-Succinyl-2-L-amino-6-oxoheptanedioate (R04365, EC 2.3.1.117). Catalysed by 2,3,4,5-tetrahydropyridine-2,6-dicarboxylate N-succinyltransferase: dapD (LQG66_25330).
6) N-Succinyl-2-L-amino-6-oxoheptanedioate <=> N-Succinyl-LL-2,6-diaminoheptanedioate. Reaction R04475.
7) N-Succinyl-LL-2,6-diaminoheptanedioate => LL-2,6-Diaminoheptanedioate. Reaction R02734.
8) LL-2,6-Diaminoheptanedioate <=> meso-2,6-Diaminoheptanedioate (R02735, EC 5.1.1.7). Catalysed by diaminopimelate epimerase: dapF (LQG66_21790).
9) meso-2,6-Diaminoheptanedioate => L-Lysine. meso-2,6-Diaminoheptanedioate <=> L-Lysine + CO2 (R00451, EC 4.1.1.20). Catalysed by diaminopimelate decarboxylase: lysA (LQG66_28935).

Further reactions:
- L-Homoserine <=> L-Aspartate 4-semialdehyde. L-Homoserine + NAD+ <=> L-Aspartate 4-semialdehyde + NADH + H+ (R01773, EC 1.1.1.3). Catalysed by homoserine dehydrogenase: LQG66_04320.
- L-Homoserine <=> L-Aspartate 4-semialdehyde. L-Homoserine + NADP+ <=> L-Aspartate 4-semialdehyde + NADPH + H+ (R01775, EC 1.1.1.3). Catalysed by homoserine dehydrogenase: LQG66_04320.

This pathway is Lysine biosynthesis - Bradyrhizobium ontarionense.
KEGG pathway boy00300
Class: Metabolism > Amino acid metabolism

Modules complete in this genome:
- Lysine biosynthesis, succinyl-DAP pathway, aspartate => lysine (M00016)
